Reactions with no subsystem in Streptomyces alboflavus MDJK44
Subsystem of EMBL GEMs Streptomyces alboflavus MDJK44, a genome-scale metabolic model of Streptomyces alboflavus MDJK44. It holds 24 reactions and 16 genes.

- Arsenate + Reduced thioredoxin → Arsenite + H2O + Oxidized thioredoxin in the cytosol. Arsenate reductase (thioredoxin) (EC 1.20.4.4), encoded by WP_087884782.1.
- 4-Carboxymuconolactone → CO2 + H+ + 5-Oxo-4,5-dihydrofuran-2-acetate in the cytosol. 4 carboxymuconolactone decarboxylase (EC 4.1.1.44), no gene assigned.
- (S)-3-Hydroxydodecanoyl-CoA ⇌ H2O + Trans Dodec 2 enoyl CoA in the cytosol. 3 hydroxyacyl CoA dehydratase  3 hydroxydodecanoyl CoA, encoded by WP_087885655.1.
- Acetoacetyl-CoA + H+ + NADH ⇌ NAD+ + S 3 Hydroxybutyryl CoA in the cytosol. 3 hydroxyacyl CoA dehydrogenase  acetoacetyl CoA, encoded by WP_087885850.1.
- S 3 Hydroxybutyryl CoA ⇌ Crotonoyl-CoA + H2O in the cytosol. 3 hydroxyacyl CoA dehydratase  3 hydroxybutanoyl CoA, encoded by WP_087885655.1.
- (S)-2-Acetolactate + H+ + NADPH → (R)-2,3-Dihydroxy-3-methylbutanoate + NADP+ in the cytosol. Acetohydroxy acid isomeroreductase (EC 1.1.1.86), encoded by ilvC [WP_030358982_1].
- 3-Oxohexanoyl-CoA + CoA → Acetyl-CoA + Butanoyl-CoA in the cytosol. 3-ketoacyl-CoA thiolase (EC 2.3.1.9), encoded by OO63_RS14265 [WP_030358480_1] or WP_087884407.1.
- Acetoacetyl-CoA + Acetyl-CoA + H2O → CoA + H+ + Hydroxymethylglutaryl CoA in the cytosol. Hydroxymethylglutaryl CoA synthase (ir) (EC 2.3.3.10), no gene assigned.
- 3-Oxooctanoyl-CoA + CoA → Acetyl-CoA + Hexanoyl-CoA (n-C6:0CoA) in the cytosol. 3-ketoacyl-CoA thiolase (EC 2.3.1.9), encoded by OO63_RS14265 [WP_030358480_1] or WP_087884407.1.
- 3-Oxodecanoyl-CoA + CoA → Acetyl-CoA + Octanoyl-CoA (n-C8:0CoA) in the cytosol. 3-ketoacyl-CoA thiolase (EC 2.3.1.9), encoded by OO63_RS14265 [WP_030358480_1] or WP_087884407.1.
- 3-Oxododecanoyl-CoA + CoA → Acetyl-CoA + Decanoyl-CoA (n-C10:0CoA) in the cytosol. 3-ketoacyl-CoA thiolase (EC 2.3.1.9), encoded by OO63_RS14265 [WP_030358480_1] or WP_087884407.1.
- 3-Oxotetradecanoyl-CoA + CoA → Acetyl-CoA + Dodecanoyl-CoA (n-C12:0CoA) in the cytosol. 3-ketoacyl-CoA thiolase (EC 2.3.1.9), encoded by OO63_RS14265 [WP_030358480_1] or WP_087884407.1.
- 3-Oxohexadecanoyl-CoA + CoA → Acetyl-CoA + Tetradecanoyl-CoA (n-C14:0CoA) in the cytosol. 3-ketoacyl-CoA thiolase (EC 2.3.1.9), encoded by OO63_RS14265 [WP_030358480_1] or WP_087884407.1.
- Nicotinate D-ribonucleotide + Diphosphate ⇌ H+ + Nicotinate + 5-Phospho-alpha-D-ribose 1-diphosphate in the cytosol. Nicotinate phosphoribosyltransferase, encoded by WP_087884300.1.
- H+ + NADH + O2 → Hydrogen peroxide + NAD+ in the cytosol. NADH oxidase (EC 1.6.3.3), encoded by WP_087886695.1 and WP_087887986.1.
- 3-Phospho-D-glyceroyl phosphate + ADP ⇌ 3-Phospho-D-glycerate + ATP in the cytosol. Phosphoglycerate kinase, encoded by WP_087883619.1.
- 3-Phospho-D-glycerate ⇌ D-Glycerate 2-phosphate in the cytosol. Phosphoglycerate mutase (EC 5.4.2.12), encoded by OO63_RS33190 [WP_030362796_1] or WP_087885189.1.
- D-Glucose 6-phosphate + H2O → D-Glucose + Phosphate in the cytosol. PPGKr (EC 3.1.3.9), encoded by WP_087885721.1.
- H2O + Phosphonate → H2 + Phosphate in the periplasm. Phosphonate hydrogenase (periplasm), encoded by WP_087885097.1.
- 2 Reduced glutathione + S-Sulfo-L-cysteine ⇌ L-Cysteine + Oxidized glutathione + H+ + Sulfite in the cytosol. SCYSSL, no gene assigned.
- L-Cysteine + H+ + NADPH → L-Alanine + Hydrogen sulfide + NADP+ in the cytosol. Cysteine lyase (nadph), encoded by WP_087883573.1.
- 0.000215957 10-Formyltetrahydrofolate + 0.497466 L-Alanine + 0.000215957 S-Adenosyl-L-methionine + 0.286451 L-Arginine + 0.233442 L-Asparagine + 0.233442 L-Aspartate + 52.4155 ATP + 0.00504062 Calcium + 0.00504062 Chloride + 0.000557809 CoA + 9.68419e-05 Co2+ + 0.129292 CTP + 0.000686609 Cu2+ + 0.0886878 L-Cysteine + 0.0253397 DATP + 0.0261638 DCTP + 0.0261638 DGTP + 0.0253397 DTTP + 0.000215957 FAD + 0.00650293 Fe2+ + 0.00756142 Fe3+ + 0.254849 L-Glutamine + 0.254849 L-Glutamate + 0.59329 Glycine + 0.208303 GTP + 47.0666 H2O + 0.0917461 L-Histidine + 0.281354 L-Isoleucine + 0.189029 Potassium + 0.436303 L-Leucine + 0.332324 L-Lysine + 0.148832 L-Methionine + 0.00840103 Magnesium + 0.000215957 5,10-Methylenetetrahydrofolate + 0.000669178 Mn2+ + 9.68419e-05 Menaquinol 8 + 0.00177318 NAD+ + 0.000432883 NADP+ + 0.179414 L-Phenylalanine + 0.214074 L-Proline + 0.000215957 Pyridoxal 5'-phosphate + 0.000215957 Riboflavin + 0.208977 L-Serine + 0.004201 Sulfate + 0.000215957 5,6,7,8-Tetrahydrofolate + 0.000215957 Thiamine diphosphate + 0.245675 L-Threonine + 0.0550478 L-Tryptophan + 0.133541 L-Tyrosine + 0.0968419 Undecaprenyl-diphospho-N-acetylmuramoyl-(N-acetylglucosamine)-L-ala-D-glu-meso-2,6-diaminopimeloyl-D-ala-D-ala + 0.139553 UTP + 0.409798 L-Valine + 0.000330231 Zinc → 52.2462 ADP + 52.2462 H+ + 52.242 Phosphate + 0.749462 Diphosphate in the cytosol. Biomass reaction, no gene assigned.
- L-Cysteine + O-Succinyl-L-homoserine → H+ + Succinate + L Cystathionine in the cytosol. O succinylhomoserine lyase  L cysteine, no gene assigned.
- H2O + L Cystathionine → 2-Oxobutanoate + L-Cysteine + Ammonium in the cytosol. Cystathionine g lyase, encoded by WP_087887718.1.

Genes: WP_087884782.1, WP_087883573.1, WP_087887718.1, WP_087885655.1, WP_087885850.1, ilvC, OO63_RS14265, WP_087884407.1, WP_087884300.1, WP_087886695.1, WP_087887986.1, WP_087883619.1, OO63_RS33190, WP_087885189.1, WP_087885721.1, WP_087885097.1